Protoporphyrin-IX biosynthesis in Ammoniphilus oxalaticus

Class: Porphyrin-containing compound metabolism. Proteins placed by automatic annotation (unreviewed entries).

Sub-pathway: 5-aminolevulinate from L-glutamyl-tRNA(Glu)
Step 1 of 2: glutamyl-tRNA reductase (EC 1.2.1.70). Genes: hemA (BEP19_05415, A0A419SIX4)
  (S)-4-amino-5-oxopentanoate + tRNA(Glu) + NADP(+) = L-glutamyl-tRNA(Glu) + NADPH + H(+) [RHEA:12344]
Step 2 of 2: glutamate-1-semialdehyde 2,1-aminomutase (EC 5.4.3.8). Genes: hemL (BEP19_15150, A0A419SDJ0), hemL (BEP19_05440, A0A419SIU5)
  (S)-4-amino-5-oxopentanoate = 5-aminolevulinate [RHEA:14265]

Sub-pathway: coproporphyrinogen-III from 5-aminolevulinate
Step 1 of 4: porphobilinogen synthase (EC 4.2.1.24). Genes: BEP19_05435 (A0A419SIM8)
  2 5-aminolevulinate = porphobilinogen + 2 H2O + H(+) [RHEA:24064]
Step 3 of 4: uroporphyrinogen-III synthase (EC 4.2.1.75). Genes: BEP19_05430 (A0A419SIT6)
  hydroxymethylbilane = uroporphyrinogen III + H2O [RHEA:18965]
Step 4 of 4: uroporphyrinogen decarboxylase (EC 4.1.1.37). Genes: hemE (BEP19_04490, A0A419SM83)
  uroporphyrinogen III + 4 H(+) = coproporphyrinogen III + 4 CO2 [RHEA:19865]
